# Solute transport > carrier-mediated transport > phosphate transporter (PHT2)

Organism: Lupinus albus
Source: MapMan bin assignment (PLAZA 5.0)

Genes assigned to this bin (3):
- Lalb_Chr05g0216571
- Lalb_Chr16g0381901
- Lalb_Chr16g0381911

Identifier: 24.2.17
Parent bin: Solute transport > carrier-mediated transport
